MapMan bin: Cell wall organisation > sporopollenin > biosynthesis > acyl-CoA synthetase (ACS5)
Species: Ceratophyllum demersum
Database: MapMan bin assignment (PLAZA 5.0)
Identifier: 21.8.1.3
Parent bin: Cell wall organisation > sporopollenin > biosynthesis

Genes assigned to this bin (1):
- CDE04G3513
